Purine biosynthesis in Orientia tsutsugamushi Ikeda

Genome GCF_000010205.1 (Alphaproteobacteria); 1 of 20 orthologous groups present.

- PurC, Phosphoribosylaminoimidazole-succinocarboxamide (SAICAR) synthase (COG0152; EC 6.3.2.6): OTT_RS00435 (WP_012460810.1, 244 aa)
  5-amino-1-(5-phospho-D-ribosyl)imidazole-4-carboxylate + L-aspartate + ATP = (2S)-2-[5-amino-1-(5-phospho-beta-D-ribosyl)imidazole-4-carboxamido]succinate + ADP + phosphate + 2 H(+)
Not found in this genome: PurF (COG0034), PurD (COG0151), PurN (COG0299), PurT (COG0027), PurU (COG0788), PurL1 (COG0046), PurL2 (COG0047), PurS (COG1828), PurM (COG0150), PurK (COG0026), PurE (COG0041), PurB (COG0015), PurH (COG0138), PurP (COG1759), PurO (COG3363), PurA (COG0104), GuaB (COG0516), GuaA1 (COG0518), GuaA2 (COG0519)
